L-methionine degradation I (to L-homocysteine)

Organism: Eutrema salsugineum
Source: EsalsugineumCyc enzyme list, placed on PMN pathways by enzyme name (computationally predicted pathway/genome database)

Steps:
1. ATP + L-methionine + H2O => S-adenosyl-L-methionine + phosphate + diphosphate (EC 2.5.1.6; S-ADENMETSYN-RXN)
   enzyme: methionine adenosyltransferase, encoded by THHALV10020887M.G, THHALV10027815M.G, THHALV10028715M.G, THHALV10007845M.G, THHALV10016774M.G, THHALV10001487M.G
2. S-adenosyl-L-methionine + a demethylated methyl acceptor => S-adenosyl-L-homocysteine + a methylated methyl acceptor + H+ (EC 2.1.1; RXN-7605)
   no enzyme is linked to this step in the database
3. S-adenosyl-L-homocysteine + H2O => L-homocysteine + adenosine (EC 3.3.1.1; ADENOSYLHOMOCYSTEINASE-RXN)
   enzyme: adenosylhomocysteinase, encoded by THHALV10002505M.G, THHALV10024750M.G

Genes (8): THHALV10020887M.G, THHALV10027815M.G, THHALV10028715M.G, THHALV10007845M.G, THHALV10016774M.G, THHALV10001487M.G, THHALV10002505M.G, THHALV10024750M.G

Identifier: METHIONINE-DEG1-PWY
Pathway class: L-methionine Degradation
Evidence in the reference record: computational

Summary (from the reference record of this pathway):
In the degradation pathway shown here, L-methionine is first metabolized toS-adenosyl-L-methionine (SAM), a compound that mediates most biological methylations. In the second reaction, the S-methyl group is transferred to other acceptors in a transmethylation step. The product, S-adenosyl-L-homocysteine, is then hydrolyzed to L-homocysteine and adenosine. L-homocysteine is a branch point. In rats and humans approximately half of the homocysteine formed is remethylated back to methionine via two salvage pathways, one involving methionine synthase (EC 2.1.1.13), and the other involving betaine-homocysteine S-methyltransferase (EC 2.1.1.5) (see methionine salvage II (mammalia)). The remainder of the homocysteine is degraded further. The first step is the condensation with serine to form L-cystathionine. cystathionine γ-lyase catalyzes cleavage of the C-γ-S bond of L-cystathionine, yielding L-cysteine, 2-oxobutanoate and ammonia in a transsulfuration reaction (see cysteine biosynthesis/homocysteine degradation) [PMID 3309559, 15539209].
